A KEGG organism pathway
Organism: Colobus angolensis palliatus (Angola colobus) (Eukaryotes > Animals > Mammals > Primates)
Genes are placed on KEGG's reference pathway by orthology. The organism may not use every step.

## Reaction sequence 1 (genes listed for only part of it)
Step 1: L-Histidine => Urocanate. L-Histidine <=> Urocanate + Ammonia (R01168, EC 4.3.1.3). Catalysed by histidine ammonia-lyase: HAL (105506176).
Step 2: Urocanate => 4-Imidazolone-5-propanoate. 4-Imidazolone-5-propanoate <=> Urocanate + H2O (R02914, EC 4.2.1.49). Catalysed by urocanate hydratase: UROC1 (105517969).
Step 3: 4-Imidazolone-5-propanoate => N-Formimino-L-glutamate. 4-Imidazolone-5-propanoate + H2O <=> N-Formimino-L-glutamate (R02288, EC 3.5.2.7). Catalysed by imidazolonepropionase: AMDHD1 (105506166).
Step 4: N-Formimino-L-glutamate => N-Formyl-L-glutamate. Reaction R02286. No gene is listed for this step.
Step 5: N-Formyl-L-glutamate => L-Glutamate. Reaction R00525. No gene is listed for this step.
- Alternative to steps 4-5: N-Formimino-L-glutamate <=> L-Glutamate. 5-Formiminotetrahydrofolate + L-Glutamate <=> Tetrahydrofolate + N-Formimino-L-glutamate (R02287, EC 2.1.2.5). Catalysed by glutamate formiminotransferase / formiminotetrahydrofolate cyclodeaminase: FTCD (105520492).

## Further reactions
- N(pi)-Methyl-L-histidine => beta-Alanyl-N(pi)-methyl-L-histidine. ATP + N(pi)-Methyl-L-histidine + beta-Alanine <=> ADP + Orthophosphate + beta-Alanyl-N(pi)-methyl-L-histidine (R03286, EC 6.3.2.11). Catalysed by carnosine synthase: CARNS1 (105512324).
- beta-Alanyl-N(pi)-methyl-L-histidine => N(pi)-Methyl-L-histidine. beta-Alanyl-N(pi)-methyl-L-histidine + H2O <=> beta-Alanine + N(pi)-Methyl-L-histidine (R03288, EC 3.4.13.20). Catalysed by beta-Ala-His dipeptidase: CNDP1 (105516658).
- Imidazole-4-acetaldehyde => Imidazole-4-acetate. Imidazole-4-acetaldehyde + NAD+ + H2O <=> Imidazole-4-acetate + NADH + H+ (R04065, EC 1.2.1.3). Catalysed by aldehyde dehydrogenase (NAD+): ALDH2 (105507919), ALDH1B1 (105509929), ALDH3A2 (105523481); aldehyde dehydrogenase family 9 member A1: ALDH9A1 (105505518); aldehyde dehydrogenase family 7 member A1: ALDH7A1 (105511908), 105519793.
- N-Formyl-L-aspartate => L-Aspartate. N-Formyl-L-aspartate + H2O <=> Formate + L-Aspartate (R00526, EC 3.5.1.15). Catalysed by aspartoacylase: ASPA (105515652).
- L-Histidine => Carnosine. ATP + L-Histidine + beta-Alanine <=> ADP + Orthophosphate + Carnosine (R01164, EC 6.3.2.11). Catalysed by carnosine synthase: CARNS1.
- Carnosine => L-Histidine. Carnosine + H2O <=> beta-Alanine + L-Histidine (R01166, EC 3.4.13.18, 3.4.13.20). Catalysed by beta-Ala-His dipeptidase: CNDP1; cytosolic nonspecific dipeptidase: CNDP2 (105516657).
- L-Histidine => Histamine. L-Histidine <=> Histamine + CO2 (R01167, EC 4.1.1.22). Catalysed by histidine decarboxylase: HDC (105502201).
- Histamine => Imidazole-4-acetaldehyde. Histamine + Oxygen + H2O <=> Imidazole-4-acetaldehyde + Ammonia + Hydrogen peroxide (R02150, EC 1.4.3.22). Catalysed by diamine oxidase: AOC1 (105511320).
- Histamine => N-Methylhistamine. S-Adenosyl-L-methionine + Histamine <=> S-Adenosyl-L-homocysteine + N-Methylhistamine (R02155, EC 2.1.1.8). Catalysed by histamine N-methyltransferase: HNMT (105507253).
- N-Methylhistamine => Methylimidazole acetaldehyde. N-Methylhistamine + H2O + Oxygen <=> Methylimidazole acetaldehyde + Ammonia + Hydrogen peroxide (R04674, EC 1.4.3.22, 1.4.3.4). Catalysed by monoamine oxidase: MAOA (105509431), MAOB (105509432); diamine oxidase: AOC1.
- Methylimidazole acetaldehyde => Methylimidazoleacetic acid. Methylimidazole acetaldehyde + NAD+ + H2O <=> Methylimidazoleacetic acid + NADH + H+ (R04996, EC 1.2.1.5). Catalysed by aldehyde dehydrogenase (NAD(P)+): ALDH3B1 (105512075), ALDH3B2 (105512076), ALDH3A1 (105523483).
- Carnosine => beta-Alanyl-N(pi)-methyl-L-histidine. S-Adenosyl-L-methionine + Carnosine <=> S-Adenosyl-L-homocysteine + beta-Alanyl-N(pi)-methyl-L-histidine (R02144, EC 2.1.1.22). Catalysed by carnosine N-methyltransferase: CARNMT1 (105515244).

The pathway described above: Histidine metabolism - Colobus angolensis palliatus (Angola colobus)
KEGG pathway cang00340
Class: Metabolism > Amino acid metabolism

## Modules complete in this genome
- Histidine degradation, histidine => N-formiminoglutamate => glutamate (M00045)
